Molybdopterin biosynthesis in Pseudomonas duriflava

Class: Cofactor biosynthesis. Proteins placed by automatic annotation (unreviewed entries).

Member: molybdopterin synthase (EC 2.8.1.12). Genes: IQ22_00138 (A0A562QNX5)
  2 [molybdopterin-synthase sulfur-carrier protein]-C-terminal-Gly-aminoethanethioate + cyclic pyranopterin phosphate + H2O = molybdopterin + 2 [molybdopterin-synthase sulfur-carrier protein]-C-terminal Gly-Gly + 2 H(+) [RHEA:26333]
Member: molybdopterin molybdotransferase (EC 2.10.1.1). Genes: IQ22_02844 (A0A562Q8C4)
  adenylyl-molybdopterin + molybdate = Mo-molybdopterin + AMP + H(+) [RHEA:35047]
Member: cyclic pyranopterin monophosphate synthase (EC 4.6.1.17). Genes: moaC (IQ22_00136, A0A562QNV2)
  (8S)-3',8-cyclo-7,8-dihydroguanosine 5'-triphosphate = cyclic pyranopterin phosphate + diphosphate [RHEA:49580]
Other members. Genes: IQ22_02843 (A0A562QAF3)
